Purine and Pyrimidine Biosynthesis in Inquilinus limosus
Subsystem of EMBL GEMs Inquilinus limosus, a genome-scale metabolic model of Inquilinus limosus. It holds 22 reactions and 26 genes.
The model file names no subsystems; reactions are grouped by the subsystem or pathway that their identifiers have in BiGG, VMH, KEGG or MetaCyc, so a group may be only a fragment of its pathway.

1. Adenylosuccinate synthase (ADSS), EC 6.3.4.4
   L-Aspartate + GTP + IMP => N6-(1,2-Dicarboxyethyl)-AMP + GDP + 2 H+ + Phosphate  (cytosol)
   Genes: WP_088156685.1

2. Adenylsuccinate lyase (ADSL1r), EC 4.3.2.2
   N6-(1,2-Dicarboxyethyl)-AMP <=> AMP + Fumarate  (cytosol)
   Genes: WP_088153464.1

3. Adenylosuccinate lyase (ADSL2r), EC 4.3.2.2
   (S)-2-[5-Amino-1-(5-phospho-D-ribosyl)imidazole-4-carboxamido]succinate <=> 5-Amino-1-(5-Phospho-D-ribosyl)imidazole-4-carboxamide + Fumarate  (cytosol)
   Genes: WP_088153464.1

4. Phosphoribosylaminoimidazolecarboxamide formyltransferase (AICART), EC 2.1.2.3
   10-Formyltetrahydrofolate + 5-Amino-1-(5-Phospho-D-ribosyl)imidazole-4-carboxamide <=> 5-Formamido-1-(5-phospho-D-ribosyl)imidazole-4-carboxamide + 5,6,7,8-Tetrahydrofolate  (cytosol)
   Genes: WP_088152437.1

5. IMP cyclohydrolase (IMPC), EC 3.5.4.10
   H2O + IMP <=> 5-Formamido-1-(5-phospho-D-ribosyl)imidazole-4-carboxamide  (cytosol)
   Genes: WP_088152437.1

6. Phosphoribosylglycinamide formyltransferase (GARFT), EC 2.1.2.2
   10-Formyltetrahydrofolate + N1-(5-Phospho-D-ribosyl)glycinamide <=> N2-Formyl-N1-(5-phospho-D-ribosyl)glycinamide + H+ + 5,6,7,8-Tetrahydrofolate  (cytosol)
   Genes: WP_088151131.1

7. Phosphoribosylformylglycinamidine synthase (PRFGS), EC 6.3.5.3
   ATP + N2-Formyl-N1-(5-phospho-D-ribosyl)glycinamide + L-Glutamine + H2O => ADP + 2-(Formamido)-N1-(5-phospho-D-ribosyl)acetamidine + L-Glutamate + H+ + Phosphate  (cytosol)
   Genes: WP_088151787.1

8. Phosphoribosylaminoimidazole synthase (PRAIS), EC 6.3.3.1
   ATP + 2-(Formamido)-N1-(5-phospho-D-ribosyl)acetamidine => ADP + 5-amino-1-(5-phospho-D-ribosyl)imidazole + 2 H+ + Phosphate  (cytosol)
   Genes: WP_088151130.1

9. Phosphoribosylaminoimidazole carboxylase (AIRC2), EC 6.3.4.18
   5-amino-1-(5-phospho-D-ribosyl)imidazole + ATP + Bicarbonate => 5-phosphoribosyl-5-carboxyaminoimidazole + ADP + H+ + Phosphate  (cytosol)
   Genes: WP_088156901.1

10. Phosphoribosylaminoimidazole carboxylase (mutase rxn) (AIRC3), EC 5.4.99.18
   5-amino-1-(5-phospho-D-ribosyl)imidazole-4-carboxylate <=> 5-phosphoribosyl-5-carboxyaminoimidazole  (cytosol)
   Genes: WP_088152792.1 or WP_088156901.1

11. Aspartate carbamoyltransferase (ASPCT), EC 2.1.3.2
   L-Aspartate + Carbamoyl phosphate => N-Carbamoyl-L-aspartate + H+ + Phosphate  (cytosol)
   Genes: WP_088152179.1

12. Dihydroorotase (DHORTS), EC 3.5.2.3
   (S)-Dihydroorotate + H2O <=> N-Carbamoyl-L-aspartate + H+  (cytosol)
   Genes: WP_088149511.1 or WP_088152179.1 or WP_088152755.1 or WP_088157560.1

13. CTP synthase (glutamine) (CTPS2), EC 6.3.4.2
   ATP + L-Glutamine + H2O + UTP => ADP + CTP + L-Glutamate + 2 H+ + Phosphate  (cytosol)
   Genes: WP_088149910.1

14. Dihydoorotic acid dehydrogenase  irreversible (DHORDi), EC 1.3.99.11
   (S)-Dihydroorotate + O2 => Hydrogen peroxide + Orotate  (cytosol)

15. Orotate phosphoribosyltransferase (ORPT), EC 2.4.2.10
   Orotidine 5'-phosphate + Diphosphate <=> Orotate + 5-Phospho-alpha-D-ribose 1-diphosphate  (cytosol)
   Genes: WP_088152756.1 or WP_088156687.1

16. Glutamine phosphoribosyldiphosphate amidotransferase (GLUPRT), EC 2.4.2.14
   L-Glutamine + H2O + 5-Phospho-alpha-D-ribose 1-diphosphate => L-Glutamate + Diphosphate + 5-Phospho-beta-D-ribosylamine  (cytosol)
   Genes: WP_088151159.1

17. Phosphoribosylglycinamide synthase (PRAGSr), EC 6.3.4.13
   ATP + Glycine + 5-Phospho-beta-D-ribosylamine <=> ADP + N1-(5-Phospho-D-ribosyl)glycinamide + H+ + Phosphate  (cytosol)
   Genes: WP_088150895.1 or WP_088151130.1

18. IMP dehydrogenase (IMPD), EC 1.1.1.205
   H2O + IMP + NAD+ => H+ + NADH + Xanthosine 5'-phosphate  (cytosol)
   Genes: WP_088149903.1 or WP_088154903.1

19. GMP synthase (GMPS), EC 6.3.5.2
   ATP + Ammonium + Xanthosine 5'-phosphate => AMP + GMP + 2 H+ + Diphosphate  (cytosol)
   Genes: WP_088150282.1 or WP_088155124.1

20. GMP synthase (GMPS2), EC 6.3.5.2
   ATP + L-Glutamine + H2O + Xanthosine 5'-phosphate => AMP + L-Glutamate + GMP + 2 H+ + Diphosphate  (cytosol)
   Genes: WP_088150282.1 or WP_088150335.1 or WP_088155124.1

21. Orotidine-5'-phosphate decarboxylase (OMPDC), EC 4.1.1.23
   H+ + Orotidine 5'-phosphate => CO2 + UMP  (cytosol)
   Genes: WP_088151377.1 or WP_088156427.1

22. Phosphoribosylaminoimidazolesuccinocarboxamide synthase (PRASCSi), EC 6.3.2.6
   5-amino-1-(5-phospho-D-ribosyl)imidazole-4-carboxylate + L-Aspartate + ATP => (S)-2-[5-Amino-1-(5-phospho-D-ribosyl)imidazole-4-carboxamido]succinate + ADP + H+ + Phosphate  (cytosol)
   Genes: WP_034833007.1 or WP_088155346.1

Genes: WP_088153464.1, WP_088156685.1, WP_088152437.1, WP_088156901.1, WP_088152792.1, WP_088152179.1, WP_088149910.1, WP_088149511.1, WP_088152755.1, WP_088157560.1, WP_088151131.1, WP_088151159.1, WP_088150282.1, WP_088155124.1, WP_088150335.1, WP_088149903.1, WP_088154903.1, WP_088151377.1, WP_088156427.1, WP_088152756.1, WP_088156687.1, WP_088150895.1, WP_088151130.1, WP_034833007.1, WP_088155346.1, WP_088151787.1